# Tmem161a
Organism: Mus musculus (translated from human by orthology)
Identifier: Q8VCA6
Protein name: Transmembrane protein 161A

Regulation collected from pathway and interaction resources:
Gpr37 (Prosaposin receptor GPR37) acts on Tmem161a [Cellinker; PMID 28298427]